One subsystem of 2093857.46 (emmamglass/ProbioticsAndWomensHealth), a genome-scale metabolic model of Dysosmobacter welbionis: 24 reactions and 34 genes.
The model file names no subsystems; reactions are grouped by the subsystem or pathway that their identifiers have in BiGG, VMH, KEGG or MetaCyc, so a group may be only a fragment of its pathway.
Identifiers like paef:R50345_07360 are KEGG genes, often of other species, which seem to stand in for this genome's matching genes.

1. 4-Guanidinobutanamide amidohydrolase, EC 3.5.1.4
   4-Guanidinobutanamide + H2O => 4-Guanidinobutanoate + NH3  (cytosol)
   Genes: paef:R50345_07360 or pgm:PGRAT_07945 or pbd:PBOR_08270 or lagg:B0E33_10030 or paea:R70723_07540 or paee:R70331_07235

2. carbamoyl-phosphate:N2-acetyl-L-ornithine carbamoyltransferase, EC 2.1.3.9
   Carbamoylphosphate + N-Acetylornithine => N-Acetyl-L-citrulline + Phosphate + H+  (cytosol)
   Genes: bpj:B2904_orf2101

3. N-acetyl-L-citrulline amidohydrolase, EC 3.5.1.16
   H2O + N-Acetyl-L-citrulline <=> Acetate + Citrulline  (cytosol)
   Genes: thac:CSC3H3_10650

4. 2-N-acetyl-L-ornithine amidohydrolase, EC 3.5.1.14, 3.5.1.16
   H2O + N-Acetylornithine <=> Acetate + Ornithine  (cytosol)
   Genes: thac:CSC3H3_10650

5. Ornithine Decarboxylase, EC 4.1.1.17
   Ornithine + H+ => Putrescine + CO2  (cytosol)
   Genes: nsh:GXM_10276

6. Acetyl-Coa:Putrescine N-Acetyltransferase, EC 2.3.1.57
   Acetyl-CoA + Putrescine => N-Acetylputrescine + CoA + H+  (cytosol)
   Genes: obj:EIO64_16160

7. Carbamoyl-phosphate:L-ornithine carbamoyltransferase, EC 2.1.3.3
   Ornithine + Carbamoylphosphate => Phosphate + H+ + Citrulline  (cytosol)
   Genes: obj:EIO64_12025 or stq:Spith_0607 or obj:EIO64_07270

8. 2-N-acetyl-L-ornithine:L-glutamate N-acetyltransferase, EC 2.3.1.35
   L-Glutamate + N-Acetylornithine <=> Ornithine + N-Acetyl-L-glutamate  (cytosol)
   Genes: obj:EIO64_12010

9. ACETYLGLUTKIN-RXN, EC 2.7.2.8
   ATP + N-Acetyl-L-glutamate <=> ADP + n-acetylglutamyl-phosphate  (cytosol)
   Genes: obj:EIO64_12015

10. N-Acetyl-G-Glutamyl-Phosphate Reductase, Irreversible, Mitochondrial, EC 1.2.1.38
   n-acetylglutamyl-phosphate + NADPH + H+ <=> NADP + Phosphate + 2-Acetamido-5-oxopentanoate  (cytosol)
   Genes: obj:EIO64_12005

11. 2-N-acetyl-L-ornithine:2-oxoglutarate 5-aminotransferase, EC 2.6.1.11
   2-Oxoglutarate + N-Acetylornithine <=> 2-Acetamido-5-oxopentanoate + L-Glutamate  (cytosol)
   Genes: obj:EIO64_12020

12. L-erythro-4-Hydroxyglutamate:2-oxoglutarate aminotransferase, EC 2.6.1.1, 2.6.1.23
   (2S,4R)-2-amino-4-hydroxypentanedioate + 2-Oxoglutarate <=> (2R)-2-hydroxy-4-oxopentanedioate + L-Glutamate  (cytosol)
   Genes: mtho:MOTHE_c19940 or chel:AL346_03855 or obj:EIO64_15825

13. Amino-Acid N-Acetyltransferase, EC 2.3.1.1
   Acetyl-CoA + L-Glutamate => N-Acetyl-L-glutamate + CoA + H+  (cytosol)
   Genes: bac:BamMC406_5520 or bri:FDF13_00925 or kra:Krad_0596 or obj:EIO64_12010 or sali:L593_02470 or dsy:DSY1415

14. ATP-L-glutamate 5-phosphotransferase, EC 2.7.2.11
   ATP + L-Glutamate <=> L-Glutamyl 5-phosphate + ADP  (cytosol)
   Genes: obj:EIO64_03155

15. Glutamate-5-Semialdehyde Dehydrogenase, Glyoxysome, EC 1.2.1.41
   NADPH + H+ + L-Glutamyl 5-phosphate => L-Glutamate5-semialdehyde + NADP + Phosphate  (cytosol)
   Genes: obj:EIO64_03160

16. Creatinine iminohydrolase, EC 3.5.4.1, 3.5.4.21
   Creatinine + H2O + H+ <=> N-Methylhydantoin + NH3  (cytosol)
   Genes: loki:Lokiarch_40350

17. Urea-1-carboxylate amidohydrolase, EC 3.5.1.54
   Allophanate + H2O + 3 H+ => 2 CO2 + 2 NH3  (cytosol)
   Genes: ndp:E2C04_14660

18. 1-pyrroline-5-carboxylate reductase, EC 1.5.1.2
   L-Proline + NADP <=> 1-Pyrroline-5-carboxylate + NADPH + 2 H+  (cytosol)
   Genes: fpla:A4U99_07255 or obj:EIO64_03170

19. 1-pyrroline-5-carboxylate reductase, EC 1.5.1.2
   NAD + L-Proline <=> NADH + 2 H+ + 1-Pyrroline-5-carboxylate  (cytosol)
   Genes: fpla:A4U99_07255 or obj:EIO64_03170

20. HPROa, EC 1.5.1.2
   trans-4-Hydroxy-L-proline + NAD <=> 3-Hydroxy-L-1-pyrroline-5-carboxylate + NADH + 2 H+  (cytosol)
   Genes: fpla:A4U99_07255 or obj:EIO64_03170

21. L-hydroxyproline dehydrogenase (NADP), EC 1.5.1.2
   NADP + trans-4-Hydroxy-L-proline <=> NADPH + 2 H+ + 3-Hydroxy-L-1-pyrroline-5-carboxylate  (cytosol)
   Genes: fpla:A4U99_07255 or obj:EIO64_03170

22. ARGININE-DEIMINASE-RXN, EC 3.5.3.6
   L-Arginine + H2O => Citrulline + NH3  (cytosol)
   Genes: obj:EIO64_07275

23. Creatinine amidohydrolase, EC 3.5.2.10
   Creatinine + H2O <=> Creatine  (cytosol)
   Genes: aar:Acear_0948

24. rxn05124, EC 1.4.3.-, 1.4.3.M3
   gamma-L-Glutamylputrescine + H2O + O2 => gamma-glutamyl-gamma-butyraldehyde + NH3 + H2O2  (cytosol)
   Genes: btt:HD73_0482

Subsystem: Arginine and proline metabolism